Regulon: Lus10032541.g targets
Species: Linum usitatissimum
Database: PlantRegMap
Method: promoter motif matches that lie in conserved elements or pass the FunTFBS conservation filter

Targets with a functional binding site (FunTFBS) (6):
Lus10013002.g, Lus10010888.g, Lus10026299.g, Lus10024165.g, Lus10021515.g, Lus10003942.g
